One subsystem of AGORA2 Bilophila wadsworthia 3 1 6, a genome-scale metabolic model of Bilophila wadsworthia 3 1 6, version 2.01: 5 reactions and 8 genes.

reaction | equation | compartment | EC | gene rule | PMID
4-Hydroxy-L-threonine synthase | Water + O-Phospho-4-hydroxy-L-threonine → 4-Hydroxy-L-threonine + hydrogenphosphate | cytosol | 4.2.3.1 | 563192.3.peg.2403 or 563192.3.peg.265 | -
Pyridoxine biosynthesis glutamine amidotransferase | Glyceraldehyde 3-phosphate + L-glutamine + D-ribulose 5-phosphate(2-) → L-glutamate + 3 Water + proton + hydrogenphosphate + Pyridoxal 5-phosphate | cytosol | 2.4.2.- | 563192.3.peg.3140 and 563192.3.peg.3141 | -
Pyridoxamine Kinase | ATP + Pyridoxamine → ADP + proton + Pyridoxamine 5-phosphate | cytosol | 2.7.1.35 | 563192.3.peg.182 or 563192.3.peg.2469 | -
Pyridoxal Kinase | ATP + Pyridoxal → ADP + proton + Pyridoxal 5-phosphate | cytosol | 2.7.1.35 | 563192.3.182_11.peg or 563192.3.2469_11.peg | -
Pyridoxine Kinase | ATP + Pyridoxine → ADP + proton + Pyridoxine 5-phosphate | cytosol | 2.7.1.35 | 563192.3.peg.182 or 563192.3.peg.2469 | -

Subsystem: Vitamin B6 metabolism